Organism: Mesorhizobium metallidurans STM 2683. Proteins placed by automatic annotation (unreviewed entries).

Member: dTDP-4-dehydrorhamnose 3,5-epimerase (EC 5.1.3.13). Genes: rmlC (MESS2_120026, M5EJ30)
  dTDP-4-dehydro-6-deoxy-alpha-D-glucose = dTDP-4-dehydro-beta-L-rhamnose [RHEA:16969]
Member: dTDP-4-dehydrorhamnose reductase (EC 1.1.1.133). Genes: rmlD (MESS2_120028, M5EIM7)
  dTDP-beta-L-rhamnose + NADP(+) = dTDP-4-dehydro-beta-L-rhamnose + NADPH + H(+) [RHEA:21796]

Pathway: dTDP-L-rhamnose biosynthesis (carbohydrate biosynthesis) in Mesorhizobium metallidurans STM 2683.
